Protein export - Salvia miltiorrhiza (redroot sage)
KEGG pathway smil03060
Organism: Salvia miltiorrhiza (redroot sage) (Eukaryotes > Plants > Eudicots > Mint family)
The steps and any description are KEGG's general ones. This genome's genes are matched to them by orthology.
Only part of this genome's gene assignments is listed here.
Class: Genetic Information Processing > Folding, sorting and degradation

Genes:
- 131000579: ATPase GET3B-like [K01551; EC 7.3.2.7, 7.3.-.-]
- 131000580: ATPase GET3B-like [K01551; EC 7.3.2.7, 7.3.-.-]
- 131008986: ATPase GET3A-like [K01551; EC 7.3.2.7, 7.3.-.-]
- 131014833: ATPase GET3B-like [K01551; EC 7.3.2.7, 7.3.-.-]
- 131020688: ATPase GET3A-like [K01551; EC 7.3.2.7, 7.3.-.-]
- 130991452: signal recognition particle subunit SRP14 [K03104]
- 131015469: signal recognition particle subunit SRP19 [K03105]
- 130992269: signal recognition particle subunit SRP54 [K03106; EC 3.6.5.4]
- 130987965: signal recognition particle subunit SRP68 [K03107]
- 131015238: signal recognition particle subunit SRP72 [K03108]
- 131014148: signal recognition particle subunit SRP9 [K03109]
- 131020685: fused signal recognition particle receptor [K03110]
- 131025115: sec-independent protein translocase protein TatC [K03118]
- 131000770: inner membrane protein PPF-1, chloroplastic isoform X1 [K03217]
- 131012488: mitochondrial inner membrane protein OXA1-like isoform X1 [K03217]
- 131024501: mitochondrial inner membrane protein OXA1-like [K03217]
- 130987831: protein transport protein Sec61 subunit gamma-1-like [K07342]
- 130997607: protein transport protein Sec61 subunit gamma-1-like [K07342]
- 131004697: protein transport protein Sec61 subunit gamma-1-like [K07342]
- 131014811: protein transport protein Sec61 subunit gamma-1-like [K07342]
- 131020178: protein transport protein Sec61 subunit gamma-1 [K07342]
- 131000671: protein transport protein Sec61 subunit beta [K09481]
- 131020620: protein transport protein Sec61 subunit beta-like [K09481]
- 131021997: protein transport protein Sec61 subunit beta-like [K09481]
- 131014690: luminal-binding protein 5 [K09490; EC 5.6.1.10]
- 131018674: luminal-binding protein 5-like [K09490; EC 5.6.1.10]
- 131018816: luminal-binding protein 5-like [K09490; EC 5.6.1.10]
- 130996558: dnaJ protein ERDJ2-like [K09540]
- 130996585: dnaJ protein ERDJ2-like [K09540]
- 130985262: uncharacterized protein LOC130985262 [K10956]
- 130986888: uncharacterized protein LOC130986888 [K10956]
- 131013000: uncharacterized protein LOC131013000 [K10956]
- 131025410: signal peptidase complex subunit 1 [K12946; EC 3.4.-.-]
- 131005843: signal peptidase complex subunit 2 [K12947; EC 3.4.-.-]
- 130985003: signal peptidase complex subunit 3B-like [K12948; EC 3.4.-.-]
- 130996959: signal peptidase complex subunit 3B-like [K12948; EC 3.4.-.-]
- 130988081: signal recognition particle receptor subunit alpha [K13431]
- 131011892: small glutamine-rich tetratricopeptide repeat-containing protein alpha [K16365]
- 131011059: protein GET1-like isoform X1 [K22384]
- 131011915: protein GET1-like [K22384]
- 131011984: protein GET1-like [K22384]
- 130987116: protein GET4 isoform X1 [K23387]
- 130987656: uncharacterized protein LOC130987656 isoform X1 [K27164]
